A KEGG organism pathway
Organism: Sus scrofa (pig) (Eukaryotes > Animals > Mammals > Artiodactyla)
Projected from a reference pathway through KEGG orthologs, so not all of it need apply to this organism.

[Interactions and regulation (reference wiring, genes placed by orthology)]
Key: -> activation, -| inhibition, => induced expression, =| repressed expression, --- binding, -+- dissociation, ..> indirect effect, -/- lost interaction, ... state change.
L-Noradrenaline -> ADRB1/ADRB2/ADRB3; ADRA1A/ADRA1B/ADRA1D
ADRB1/ADRB2/ADRB3 -> GNAS
GNAS -> ADCY1 group (ADCY1, ADCY2, ADCY3, ADCY8, ADCY4, ADCY5, ADCY6, ADCY7, ADCY9)
ADCY1 group -> 3',5'-Cyclic AMP
3',5'-Cyclic AMP -> PRKACB/PRKACA
PRKACB/PRKACA ..> VAMP2
ADRA1A/ADRA1B/ADRA1D -> GNAQ
GNAQ -> PLCB1 group (PLCB1, PLCB2, PLCB4, PLCB3)
PLCB1 group -> Diacylglycerol; D-myo-Inositol 1,4,5-trisphosphate
Diacylglycerol -> PRKCA/PRKCB/PRKCG
D-myo-Inositol 1,4,5-trisphosphate -> ITPR1/ITPR2/ITPR3
Acetylcholine -> CHRM3
CHRM3 -> GNAQ
Calcium cation -> CALM1 group (CALM1, CALML4, CALM2, CALML6, CALML5, CALM3)
Calcium cation ..> KCNN4; KCNMA1; BEST2; AQP5
CALM1 group -> NOS1
NOS1 -> Nitric oxide
Nitric oxide -> GUCY1A2 group (GUCY1A2, GUCY1A1, GUCY1B1, 100625149 [GUCY1B])
GUCY1A2 group -> 3',5'-Cyclic GMP
3',5'-Cyclic GMP -> PRKG1/PRKG2
PRKG1/PRKG2 -> CD38/BST1
CD38/BST1 -> Cyclic ADP-ribose
Cyclic ADP-ribose -> RYR3
AQP5 ... AQP5

[Genes]
100153854: LOW QUALITY PROTEIN: pancreatic alpha-amylase [K01176; EC 3.2.1.1]
100521789: pancreatic alpha-amylase [K01176; EC 3.2.1.1]
110258046: pancreatic alpha-amylase-like isoform X1 [K01176; EC 3.2.1.1]
AMY2 (397397): pancreatic alpha-amylase precursor [K01176; EC 3.2.1.1]
CD38 (100511702): ADP-ribosyl cyclase/cyclic ADP-ribose hydrolase 1 [K01242; EC 3.2.2.6, 2.4.99.20]
FXYD2 (541593): sodium/potassium-transporting ATPase subunit gamma [K01538]
ATP1A4 (100157711): sodium/potassium-transporting ATPase subunit alpha-4 [K01539; EC 7.2.2.13]
ATP1A3 (100329126): sodium/potassium-transporting ATPase subunit alpha-3 [K01539; EC 7.2.2.13]
ATP1A2 (396828): sodium/potassium-transporting ATPase subunit alpha-2 [K01539; EC 7.2.2.13]
ATP1A1 (397481): sodium/potassium-transporting ATPase subunit alpha-1 precursor [K01539; EC 7.2.2.13]
ATP1B3 (100514493): sodium/potassium-transporting ATPase subunit beta-3 isoform X1 [K01540]
ATP1B2 (100522212): LOW QUALITY PROTEIN: sodium/potassium-transporting ATPase subunit beta-2 [K01540]
ATP1B1 (396898): sodium/potassium-transporting ATPase subunit beta-1 [K01540]
ATP1B4 (397245): protein ATP1B4 [K01540]
CALM1 (100154056): calmodulin [K02183]
CALML4 (100519528): calmodulin-like 4 [K02183]
CALM2 (100522926): calmodulin [K02183]
CALML6 (100623661): LOW QUALITY PROTEIN: calmodulin-like protein 6 [K02183]
CALML5 (100738118): calmodulin-like protein 5 [K02183]
CALM3 (396838): calmodulin [K02183]
PRKCA (397184): LOW QUALITY PROTEIN: protein kinase C alpha type [K02677; EC 2.7.11.13]
CHRM3 (100144478): muscarinic acetylcholine receptor M3 [K04131]
ADRA1A (100144471): alpha-1A adrenergic receptor [K04135]
ADRA1B (100519931): alpha-1B adrenergic receptor [K04136]
ADRA1D (552898): alpha-1D adrenergic receptor [K04137]
ADRB1 (397355): beta-1 adrenergic receptor [K04141]
ADRB2 (397357): beta-2 adrenergic receptor [K04142]
ADRB3 (397356): beta-3 adrenergic receptor [K04143]
PRKACB (100623628): cAMP-dependent protein kinase catalytic subunit beta isoform X1 [K04345; EC 2.7.11.11]
PRKACA (397652): cAMP-dependent protein kinase catalytic subunit alpha isoform X1 [K04345; EC 2.7.11.11]
GNAS (100049657): SCG6 (secretogranin VI) isoform SCG6 [K04632]
GNAQ (654405): guanine nucleotide-binding protein G(q) subunit alpha [K04634]
KCNMA1 (397434): calcium-activated potassium channel subunit alpha-1 [K04936]
KCNN4 (397081): intermediate conductance calcium-activated potassium channel protein 4 [K04945]
ITPR1 (397454): inositol 1,4,5-trisphosphate receptor type 1 isoform X1 [K04958]
ITPR2 (100517279): inositol 1,4,5-trisphosphate receptor type 2 isoform X1 [K04959]
ITPR3 (100155015): inositol 1,4,5-trisphosphate receptor type 3 isoform X1 [K04960]
RYR3 (396888): LOW QUALITY PROTEIN: ryanodine receptor 3 [K04963]
TRPV6 (100171400): transient receptor potential cation channel subfamily V member 6 [K04975]
SLC9A1 (397458): sodium/hydrogen exchanger 1 [K05742]
ATP2B3 (100520061): LOW QUALITY PROTEIN: plasma membrane calcium-transporting ATPase 3 [K05850; EC 7.2.2.10]
ATP2B4 (100623420): plasma membrane calcium-transporting ATPase 4 isoform X1 [K05850; EC 7.2.2.10]
ATP2B2 (100625418): plasma membrane calcium-transporting ATPase 2 isoform X1 [K05850; EC 7.2.2.10]
ATP2B1 (397636): plasma membrane calcium-transporting ATPase 1 [K05850; EC 7.2.2.10]
PLCB1 (100152679): 1-phosphatidylinositol 4,5-bisphosphate phosphodiesterase beta-1 isoform X1 [K05858; EC 3.1.4.11]
PLCB2 (100157641): 1-phosphatidylinositol 4,5-bisphosphate phosphodiesterase beta-2 isoform X1 [K05858; EC 3.1.4.11]
PLCB4 (100516581): 1-phosphatidylinositol 4,5-bisphosphate phosphodiesterase beta-4 isoform X1 [K05858; EC 3.1.4.11]
PLCB3 (100525148): LOW QUALITY PROTEIN: 1-phosphatidylinositol 4,5-bisphosphate phosphodiesterase beta-3 [K05858; EC 3.1.4.11]
PRKG1 (733640): cGMP-dependent protein kinase 1 [K07376; EC 2.7.11.12]
ADCY1 (100624934): adenylate cyclase type 1 [K08041; EC 4.6.1.1]
ADCY2 (100517503): LOW QUALITY PROTEIN: adenylate cyclase type 2 [K08042; EC 4.6.1.1]
ADCY3 (100514402): adenylate cyclase type 3 [K08043; EC 4.6.1.1]
ADCY8 (100622999): adenylate cyclase type 8 isoform X1 [K08043, K08048; EC 4.6.1.1, 4.6.1.1]
ADCY4 (100152067): adenylate cyclase type 4 [K08044; EC 4.6.1.1]
ADCY5 (100155970): adenylate cyclase type 5 isoform X1 [K08045; EC 4.6.1.1]
ADCY6 (100522613): LOW QUALITY PROTEIN: adenylate cyclase type 6 [K08046; EC 4.6.1.1]
ADCY7 (100620994): adenylate cyclase type 7 isoform X1 [K08047; EC 4.6.1.1]
ADCY9 (100625423): adenylate cyclase type 9 isoform X1 [K08049; EC 4.6.1.1]
AQP5 (100126278): aquaporin-5 [K09867]
SLC12A2 (100516960): solute carrier family 12 member 2 isoform X1 [K10951]
GUCY1A2 (100522091): guanylate cyclase soluble subunit alpha-2 [K12318; EC 4.6.1.2]
GUCY1A1 (553100): guanylate cyclase soluble subunit alpha-3 [K12318; EC 4.6.1.2]
100625149: guanylate cyclase soluble subunit beta-2 [K12319; EC 4.6.1.2]
GUCY1B1 (444999): guanylate cyclase soluble subunit beta-1 [K12319; EC 4.6.1.2]
LPO (100516395): lactoperoxidase [K12550; EC 1.11.1.7]
NOS1 (100520934): nitric oxide synthase, brain isoform X1 [K13240; EC 1.14.13.39]
VAMP2 (100620549): vesicle-associated membrane protein 2 [K13504]
SLC4A2 (397203): anion exchange protein 2 isoform X1 [K13855]
BEST2 (100522788): bestrophin-2 [K13879]
CST3 (733672): cystatin-C precursor [K13899]
MUC5B (110259164): LOW QUALITY PROTEIN: mucin-5B [K13908]
MUC5AC (110259210): LOW QUALITY PROTEIN: mucin-5AC [K13908]
100519221: deleted in malignant brain tumors 1 protein [K13912]
DMBT1 (751862): deleted in malignant brain tumors 1 protein [K13912]
STATH (100499199): statherin [K13914]
LYZ (100157211): lysozyme C-3 precursor [K13915; EC 3.2.1.17]
NPG1 (100144483): protegrin-1 precursor [K13916]
PMAP-36 (100170124): antibacterial peptide PMAP-36 precursor [K13916]
102159373: cathelicidin antimicrobial peptide [K13916]
PMAP37 (110255221): cathelicidin antimicrobial peptide [K13916]
110256441: cathelicidin antimicrobial peptide [K13916]
110258648: cathelicidin antimicrobial peptide [K13916]
110258649: cathelicidin antimicrobial peptide [K13916]
110258650: cathelicidin antimicrobial peptide [K13916]
110258651: cathelicidin antimicrobial peptide [K13916]
PR39 (407610): antibacterial protein PR-39 precursor [K13916]
BST1 (100625942): LOW QUALITY PROTEIN: ADP-ribosyl cyclase/cyclic ADP-ribose hydrolase 2 [K18152; EC 3.2.2.6, 2.4.99.20]
PRKG2 (100512796): cGMP-dependent protein kinase 2 isoform X1 [K19477; EC 2.7.11.12]
PRKCB (100522792): protein kinase C beta type isoform X1 [K19662; EC 2.7.11.13]
PRKCG (100518074): protein kinase C gamma type isoform X3 [K19663; EC 2.7.11.13]

The pathway described above: Salivary secretion - Sus scrofa (pig)
KEGG pathway ssc04970
Class: Organismal Systems > Digestive system

Saliva has manifold functions in maintaining the integrity of the oral tissues, in protecting teeth from caries, in the tasting and ingestion of food, in speech and in the tolerance of tenures, for example. Salivary secretion occurs in response to stimulation by neurotransmitters released from autonomic nerve endings. There are two secretory pathways: protein exocytosis and fluid secretion. Sympathetic stimulation leads to the activation of adenylate cyclase and accumulation of intracellular cAMP. The elevation of cAMP causes the secretion of proteins such as amylase and mucin. In contrast, parasympathetic stimulation activates phospholipase C and causes the elevation of intracellular Ca2+, which leads to fluid secretion; that is, water and ion transport. Ca2+ also induces amylase secretion, but the amount is smaller than that induced by cAMP.
